4-deoxy-L-threo-hex-4-enopyranuronate degradation in Paragemmobacter aquarius
Subsystem of Gemmobacter-aquarius (paromita98/RECONSTRUCTION-OF-GENOME-SCALE-METABOLIC-MODEL), a genome-scale metabolic model of Paragemmobacter aquarius. It holds 6 reactions and 2 genes.

1. ATP:2-dehydro-3-deoxy-D-gluconate 6-phosphotransferase (rxn01123_c0), EC 2.7.1.178, 2.7.1.45
   ATP + 2-keto-3-deoxygluconate → H+ + ADP + 2-Keto-3-deoxy-6-phosphogluconate  (cytosol)
   MetaNetX MNXR97216

2. 2-dehydro-3-deoxy-D-gluconate-6-phosphate D-glyceraldehyde-3-phosphate-lyase (rxn03884_c0), EC 4.1.2.55, 4.1.2.14
   2-Keto-3-deoxy-6-phosphogluconate ⇌ Pyruvate + Glyceraldehyde3-phosphate  (cytosol)
   Genes: NZ_CP028918_1_1932416_1933021
   KEGG R05605; MetaNetX MNXR97897

3. 2-dehydro-3-deoxy-D-galactonate-6-phosphate D-glyceraldehyde-3-phosphate-lyase (pyruvate-forming) (rxn00783_c0), EC 4.1.2.55, 4.1.2.14
   2-Dehydro-3-deoxy-D-galactonate 6-phosphate ⇌ Pyruvate + Glyceraldehyde3-phosphate  (cytosol)
   Genes: NZ_CP028918_1_1932416_1933021
   KEGG R01064; MetaNetX MNXR97220

4. D-4-Hydroxy-2-oxoglutarate glyoxylate-lyase (rxn15044_c0), EC 4.1.1.112, 4.1.1.3, 7.2.4.2
   (2R)-2-hydroxy-4-oxopentanedioate ⇌ Pyruvate + Glyoxalate  (cytosol)
   Genes: NZ_CP028918_1_889833_886393

5. 2-Dehydro-3-deoxy-D-gluconate:NAD+ 5-oxidoreductase (rxn01124_c0), EC 1.1.1.127
   NAD + 2-keto-3-deoxygluconate ⇌ H+ + NADH + 2,5-Diketo-3-deoxy-D-gluconate  (cytosol)
   MetaNetX MNXR107048

6. ATP:2-dehydro-3-deoxy-D-gluconate 6-phosphotransferase (rxn15220_c0), EC 2.7.1.178, 2.7.1.45
   ATP + 2-keto-3-deoxygluconate → H+ + ADP + 2-Dehydro-3-deoxy-D-galactonate 6-phosphate  (cytosol)